Butanoate metabolism in Mariniradius saccharolyticus AK6
Subsystem of EMBL GEMs Mariniradius saccharolyticus AK6, a genome-scale metabolic model of Mariniradius saccharolyticus AK6. It holds 3 reactions and 4 genes.
The model file names no subsystems; reactions are grouped by the subsystem or pathway that their identifiers have in BiGG, VMH, KEGG or MetaCyc, so a group may be only a fragment of its pathway.

1. Acetoin dehydrogenase (ACTD), EC 1.1.1.303
   NAD+ + R Acetoin -> H+ + NADH + Diacetyl  (cytosol)
   Genes: WP_008630348.1

2. Acetoin dehydrogenase (ACTDa)
   NADP+ + R Acetoin -> H+ + NADPH + Diacetyl  (cytosol)
   Genes: WP_008630348.1

3. HCO3 equilibration reaction (HCO3E), EC 4.2.1.1
   CO2 + H2O <-> H+ + Bicarbonate  (cytosol)
   Genes: WP_008623541.1 or WP_008629289.1 or WP_008629361.1 (can also be spontaneous)